Organism: Davidia involucrata
Source: MapMan bin assignment (PLAZA 5.0)

Genes assigned to this bin (2):
- Dinv01779
- Dinv22223

MapMan bin: Vesicle trafficking > post-Golgi trafficking > target membrane fusion > membrane fusion complexes > Qc-type SNARE components > SYP5-group component
Identifier: 22.3.5.1.4.1
Parent bin: Vesicle trafficking > post-Golgi trafficking > target membrane fusion > membrane fusion complexes > Qc-type SNARE components
